EMBL GEMs Natranaerobius thermophilus JW NM WN LF, a genome-scale metabolic model of Natranaerobius thermophilus JW NM WN LF: subsystems with one or two reactions
The model file names no subsystems; reactions are grouped by the subsystem or pathway that their identifiers have in BiGG, VMH, KEGG or MetaCyc, so a group may be only a fragment of its pathway.

- (R)-Propane-1,2-diol → H2O + Propanal in the cytosol. R Propane 1 2 diol dehydratase, no gene assigned.
Subsystem: 1 2 Propanediol Catabolism

- (R)-3-Hydroxyhexanoyl-[acyl-carrier protein] + CoA ⇌ Acyl carrier protein + (R)-Hydroxyhexanoyl-CoA in the cytosol. 3 Hydroxyacyl ACPCoA Transacylase, no gene assigned.
- 3-Oxohexanoyl-CoA + H+ + NADPH ⇌ NADP+ + (R)-Hydroxyhexanoyl-CoA in the cytosol. 3R  3 Hydroxyacyl CoANADP oxidoreductase (EC 1.1.1.36), no gene assigned.
Subsystem: PHAs Metabolism

- CoA + 3-Oxoadipyl-CoA → Acetyl-CoA + Succinyl-CoA in the cytosol. 3-oxoadipyl-CoA thiolase (EC 2.3.1.174), encoded by WP_012448342.1.
Subsystem: Benzoate degradation

- H+ + 5-Carboxy-2-oxohept-3-enedioate → CO2 + 2-Hydroxyhepta-2-4-dienedioate in the cytosol. 5 carboxy 2 oxohept 3 enedioate decarboxylation, no gene assigned.
Subsystem: Tyrosine metabolism

- Crotonoyl-CoA + H+ + NADH → Butanoyl-CoA + NAD+ in the cytosol. Acyl-CoA dehydrogenase (butanoyl-CoA) (EC 1.3.99.2), encoded by WP_012448317.1.
- H+ + Trans-Hex-2-enoyl-CoA + NADH → Hexanoyl-CoA (n-C6:0CoA) + NAD+ in the cytosol. Acyl-CoA dehydrogenase (hexanoyl-CoA) (EC 1.3.1.44), encoded by WP_012448317.1.
Subsystem: Fatty Acid Degradation

- DAMP + DATP ⇌ 2 DADP in the cytosol. Adenylate kinase (d form), encoded by WP_012446703.1.
Subsystem: Nucleotides

- 5-amino-1-(5-phospho-D-ribosyl)imidazole + 2 H+ → 4-Amino-5-hydroxymethyl-2-methylpyrimidine + Glycolaldehyde + Phosphate in the cytosol. 4 amino 5 hydroxymethyl 2 methylpyrimidine synthetase, no gene assigned.
- H2O + Thiamin → 4-Amino-5-hydroxymethyl-2-methylpyrimidine + 4-Methyl-5-(2-hydroxyethyl)-thiazole + H+ in the cytosol. Thiaminase (EC 3.5.99.2), encoded by WP_012448889.1.
Subsystem: Thiamine metabolism

- 5-amino-1-(5-phospho-D-ribosyl)imidazole + CO2 ⇌ 5-amino-1-(5-phospho-D-ribosyl)imidazole-4-carboxylate + H+ in the cytosol. Phosphoribosylaminoimidazole carboxylase (EC 4.1.1.21), encoded by WP_012446937.1 or (WP_012446937.1 and WP_083762634.1).
Subsystem: IMP Biosynthesis

- 2-Oxoglutarate + D-Alanine ⇌ D-Glutamate + Pyruvate in the cytosol. D-alanine transaminase (EC 2.6.1.21), encoded by WP_012447109.1.
Subsystem: Stickland Reaction

- H2O + NAD+ + Indole 3 acetaldehyde → 2 H+ + NADH + Indole 3 acetate in the cytosol. Aldehyde dehydrogenase (indole-3-acetaldehyde, NAD) (EC 1.2.1.3), encoded by WP_052291945.1.
- 2-Oxoglutarate + L-Tryptophan ⇌ L-Glutamate + Indolepyruvate in the cytosol. Tryptophan transaminase (EC 2.6.1.27), encoded by WP_012448818.1.
Subsystem: Tryptophan metabolism

- Betaine aldehyde + H2O + NAD+ → Glycine betaine + 2 H+ + NADH in the cytosol. Betaine-aldehyde dehydrogenase (EC 1.2.1.8), encoded by WP_052291944.1 or WP_083762678.1.
- Glycine + H+ + Lipoylprotein → CO2 + S Aminomethyldihydrolipoylprotein in the cytosol. Glycine-cleavage complex (EC 1.4.4.2), no gene assigned.
Subsystem: Glycine, serine and threonine metabolism

- Betaine aldehyde + H2O + NADP+ → Glycine betaine + 2 H+ + NADPH in the cytosol. Betaine-aldehyde dehydrogenase (EC 1.2.1.8), encoded by WP_083762678.1.
Subsystem: Alternate Carbon and Nitrogen source, Amines and Polyamines Metabolism

- Choline + FAD → Betaine aldehyde + FADH2 in the cytosol. Choline dehydrogenase  FAD dependent (EC 1.1.99.1), encoded by WP_041367102.1.
Subsystem: Other function

- 2 H2O + Cyanophycin (multi-Larginyl-poli [L--aspartic acid]) polimer (n+2) → L-Arginine + L-Aspartate + Cyanophycin (multi-Larginyl-poli [L--aspartic acid]) polimer (n) in the cytosol. Cyanophycinase, encoded by WP_012446544.1.
- L-Arginine + L-Aspartate + 2 ATP + Cyanophycin (multi-Larginyl-poli [L--aspartic acid]) polimer (n) → 2 ADP + 2 H+ + 2 Phosphate + Cyanophycin (multi-Larginyl-poli [L--aspartic acid]) polimer (n+2) in the cytosol. Cyanophycin sinthetase, encoded by WP_083762597.1.
Subsystem: cyanophycin metabolism

- DCMP + H+ + H2O ⇌ DUMP + Ammonium in the cytosol. DCMP deaminase (EC 3.5.4.12), encoded by WP_012449235.1.
- Cytosine + Alpha-D-Ribose 1-phosphate → Cytidine + Phosphate in the cytosol. Pyrimidine-nucleoside phosphorylase (cytosine) (EC 2.4.2.2), encoded by WP_012448107.1.
Subsystem: Pyrimidine metabolism

- 2,3-Dihydrodipicolinate + H+ + NADH ⇌ NAD+ + 2,3,4,5-Tetrahydrodipicolinate in the cytosol. Dihydrodipicolinate reductase (NADH) reversible (EC 1.3.1.26), no gene assigned.
Subsystem: Lysine biosynthesis

- CoA + 2 H2O + 1,2-Dihydroxy-1,2-dihydrophenylacetyl-CoA → (3S)-3-Hydroxyadipyl-CoA + Acetyl-CoA + H+ + H2 in the cytosol. 1,2-Dihydroxy-1,2-dihydrophenylacetyl-CoA Hydratase/Isomerase/Ketothiolase complex, no gene assigned.
Subsystem: Phenylacetyl-CoA pathway

- Farnesyl diphosphate + 7 Isopentenyl diphosphate → 7 Diphosphate + All trans Decaprenyl diphosphate in the cytosol. Decaprenyl synthase (EC 2.5.1.91), no gene assigned.
- Isopentenyl diphosphate + All trans Decaprenyl diphosphate → Diphosphate + Undecaprenyl diphosphate in the cytosol. Undecaprenyl-diphosphate synthase, encoded by WP_012447890.1.
Subsystem: Polyprenyl Metabolism

- D-Fructose 1-phosphate ⇌ Dihydroxyacetone phosphate + D-Glyceraldehyde in the cytosol. D Fructose 1 phosphate D glyceraldehyde 3 phosphate lyase (EC 4.1.2.13), encoded by WP_012449257.1.
Subsystem: Fructose and mannose metabolism

- Formate + NAD+ → CO2 + NADH in the cytosol. Formate dehydrogenase (EC 1.2.1.2), encoded by WP_012448693.1 and WP_083762771.1.
Subsystem: Methane metabolism

- CO2 + H+ + Ferredoxin (reduced form 4:2) → Formate + Ferredoxin (oxidized form 4:2) in the cytosol. Formate Dehydrogenase(Ferredoxin dependent), encoded by WP_012446590.1.
Subsystem: Wood Ljungadhl Pathway

- Fumarate + H2O ⇌ L-Malate in the cytosol. Fumarase (EC 4.2.1.2), encoded by WP_012448811.1 and WP_012448812.1.
- ATP + CoA + Succinate ⇌ ADP + Phosphate + Succinyl-CoA in the cytosol. Succinyl-CoA synthetase (ADP-forming) (EC 6.2.1.5), encoded by WP_012448809.1 and WP_012448810.1.
Subsystem: Citric Acid Cycle

- 5,6,7,8-Tetrahydrofolate + S Aminomethyldihydrolipoylprotein → 5,10-Methylenetetrahydrofolate + Ammonium + Dihydrolipolprotein in the cytosol. Glycine cleavage complex (EC 2.1.2.10), encoded by WP_012449136.1.
Subsystem: One carbon pool by folate

- ATP + (R)-Glycerate → 3-Phospho-D-glycerate + ADP + H+ in the cytosol. Glycerate kinase (EC 2.7.1.31), encoded by WP_012447334.1.
Subsystem: Glyoxylate Metabolism

- 2 H+ + NADH + Hydroxylamine → H2O + NAD+ + Ammonium in the cytosol. Hydroxylamine reductase (EC 1.7.99.1), encoded by WP_012447438.1.
Subsystem: Nitrite metabolism

- ATP + 2-Inosose → ADP + Dihydroxyacetone phosphate + 2 H+ + Malonate semialdehyde in the cytosol. Inositol catabolic reactions  lumped, no gene assigned.
- 2-Methylcitrate ⇌ Methylisocitrate in the cytosol. Methyl cis aconitase, no gene assigned.
Subsystem: Carbohydrates and related molecules

- Potassium [cytosol] + H+ [extracellular space] → H+ [cytosol] + Potassium [extracellular space]. Potassium transport out via proton antiport, encoded by WP_012446986.1 or WP_012446989.1 or WP_012446990.1 or WP_012446991.1.
Subsystem: Channel-type facilitator

- H2O + Maltose → 2 D-Glucose in the cytosol. Alpha glucosidase (EC 3.2.1.20), encoded by WP_041367336.1.
Subsystem: Starch and sucrose metabolism

- CoA + Malonate semialdehyde + NAD+ → Acetyl-CoA + CO2 + NADH in the cytosol. Methylmalonate-semialdehyde dehydrogenase (malonic semialdehyde) (EC 1.2.1.27), encoded by WP_052291946.1.
Subsystem: Inositol Metabolism

- Maltoheptaose → Maltooligosyltrehalose in the cytosol. MOTS, no gene assigned.
- H2O + Maltooligosyltrehalose → Maltopentaose + Trehalose in the cytosol. MOTH, no gene assigned.
Subsystem: Sugar Metabolism

- H+ + Ammonia ⇌ Ammonium in the cytosol. Ammomnium proton dissociation, spontaneous (no gene).
Subsystem: Other

- ATP + H2O → ADP + H+ + Phosphate in the cytosol. Nucleoside-triphosphatase (ATP) (EC 3.6.4.9), encoded by WP_012446571.1 or WP_012447119.1 or WP_012447641.1 or WP_012447799.1.
- ATP + H2O → ADP + H+ + Phosphate in the cytosol. ATP maintenance requirement (EC 3.6.1.15, 3.6.1.3, 3.6.1.5), spontaneous (no gene).
Subsystem: Biomass and maintenance functions

- 5 H+ + Nitrite + 2 Ferredoxin (reduced form 4:2) → H2O + 2 Ferredoxin (oxidized form 4:2) + Hydroxylamine in the cytosol. Nitrite Reductase (hydroxylamine forming), no gene assigned.
Subsystem: Nitrate Reduction Pathway

- ATP + Bicarbonate + Pyruvate → ADP + H+ + Oxaloacetate + Phosphate in the cytosol. Pyruvate carboxylase (EC 6.4.1.1), encoded by WP_012447946.1.
- NAD+ + Dihydrolipoamide → H+ + NADH + Lipoamide in the cytosol. Pyruvate dehydrogenase (dihydrolipoamide dehydrogenase) reversible (EC 1.8.1.4), encoded by WP_012447063.1 or WP_012448599.1.
Subsystem: TCA cycle

- H+ + Pyruvate + Lipoamide → CO2 + S-Acetyldihydrolipoamide in the cytosol. Pyruvate dehydrogenase (lipoamide) (EC 1.2.4.1), no gene assigned.
- CoA + S-Acetyldihydrolipoamide ⇌ Acetyl-CoA + Dihydrolipoamide in the cytosol. Pyruvate dehydrogenase (dihydrolipoamide) reversible (EC 2.3.1.12), no gene assigned.
Subsystem: Gluconeogenesis

- H2 + O2 + Phenylacetyl-CoA → 1,2-Dihydroxy-1,2-dihydrophenylacetyl-CoA in the cytosol. Phenylacetyl-CoA oxygenase/reductase, no gene assigned.
Subsystem: Phenylalanine metabolism

- ATP + Bicarbonate + Propanoyl-CoA → ADP + H+ + (S)-Methylmalonyl-CoA + Phosphate in the cytosol. Propionyl-CoA carboxylase (EC 6.4.1.3), encoded by WP_012447944.1 and WP_012447946.1.
Subsystem: Propanoate metabolism

- 399 H2O + Pullulan (n=1200 repeat units, alpha-1,4 and alph-1,6 bounds) → 400 Maltotriose in the extracellular space. Pullulane hydrolysis by alpha-1,6 pullulanase and ?, encoded by WP_012447331.1.
Subsystem: Starch metabolism

- H2O + Raffinose → D-Fructose + Melibiose in the cytosol. Raffinose hydrolyzing enzyme (EC 3.2.1.26), encoded by WP_012447400.1.
Subsystem: Raffinose Metabolism

- D-Fructose 6-phosphate + UDPglucose → H+ + Sucrose 6-phosphate + UDP in the cytosol. Sucrose phosphate synthase (EC 2.4.1.14), encoded by WP_012448934.1.
- H2O + Sucrose 6-phosphate → Phosphate + Sucrose in the cytosol. Sucrose-phosphate phosphatase (EC 3.1.3.24), no gene assigned.
Subsystem: Glycogen and sucrose metabolism

- Pyruvate + L-Serine ⇌ L-Alanine + Hydroxypyruvate in the cytosol. Serine-pyruvate aminotransferase (EC 2.6.1.51), encoded by WP_012447995.1.
Subsystem: Alanine, aspartate and glutamate metabolism

- Glyoxylate + L-Serine ⇌ Glycine + Hydroxypyruvate in the cytosol. Serine-glyoxilate aminotransferase (EC 2.6.1.45), encoded by WP_012447995.1.
Subsystem: Glyoxylate and dicarboxylate metabolism

- Succinate [cytosol] + Fumarate [extracellular space] ⇌ Fumarate [cytosol] + Succinate [extracellular space]. Succinate:fumarate antiporter, encoded by WP_012449049.1.
Subsystem: FUM transport

- H2O + UDP-N-acetyl-D-glucosamine → N-Acetyl-D-mannosamine + H+ + UDP in the cytosol. UDP-N-acetyl-D-glucosamine 2-epimerase (Hydrolysis) (EC 5.1.3.7), encoded by WP_012449234.1.
Subsystem: Aminosugar metabolism